Organism: Alaudala cheleensis. Proteins placed by automatic annotation (unreviewed entries).

Sub-pathway: glutaryl-CoA from L-lysine
Step 1 of 6: saccharopine dehydrogenase (NADP(+), L-lysine-forming) (EC 1.5.1.8); saccharopine dehydrogenase (NAD(+), L-glutamate-forming) (EC 1.5.1.9). Genes: Aass (ALACHE_R03541, A0A7L2BDM0)
  L-saccharopine + NADP(+) + H2O = L-lysine + 2-oxoglutarate + NADPH + H(+) [RHEA:19373]
  L-saccharopine + NAD(+) + H2O = (S)-2-amino-6-oxohexanoate + L-glutamate + NADH + H(+) [RHEA:24520]

Not placed at a step:
Other members. Genes: Dlst (ALACHE_R06140, A0A7L2BHR5)

Pathway: L-lysine degradation via saccharopine pathway (amino-acid degradation) in Alaudala cheleensis.
